Organism: Chlorocebus sabaeus
Source: Rat Genome Database Pathway Ontology annotations
Evidence codes: ISO sequence orthology

Genes annotated directly (1):
- SOS1 (SOS Ras/Rac guanine nucleotide exchange factor 1): ISO PMID:15728722

Further genes annotated to more specific terms (5):
- AGER (advanced glycosylation end-product specific receptor)
- ERBB2 (erb-b2 receptor tyrosine kinase 2)
- HMGA2 (high mobility group AT-hook 2)
- RHEB (Ras homolog, mTORC1 binding)
- TP73 (tumor protein p73)

Pathway: Ras family mediated signaling pathway
The Ras family mediated signaling pathways are primarily involved in the regulation of gene expression.
Identifier: PW:0000158
Parent terms: is a Ras superfamily mediated signaling pathway
Child terms with annotated genes: Rheb mediated signaling pathway (1); Ras mediated signaling pathway (4)
